L-leucine biosynthesis in Cryobacterium arcticum

Class: Amino-acid biosynthesis. Proteins placed by automatic annotation (unreviewed entries).

Sub-pathway: L-leucine from 3-methyl-2-oxobutanoate
Step 1 of 4: 2-isopropylmalate synthase (EC 2.3.3.13). Genes: leuA (PA27867_1647, A0A1B1BJ22), leuA (CTB96_12365, A0A317ZQV2)
  3-methyl-2-oxobutanoate + acetyl-CoA + H2O = (2S)-2-isopropylmalate + CoA + H(+) [RHEA:21524]
Step 2 of 4: 3-isopropylmalate dehydratase (EC 4.2.1.33). Genes: leuC (PA27867_2143, A0A1B1BKK4), leuD (PA27867_2142, A0A1B1BKR7), leuC (CTB96_14810, A0A317ZN29), leuD (CTB96_14805, A0A317ZNA0)
  (2R,3S)-3-isopropylmalate = (2S)-2-isopropylmalate [RHEA:32287]
Step 3 of 4: 3-isopropylmalate dehydrogenase (EC 1.1.1.85). Genes: leuB (PA27867_2241, A0A1B1BLE6), leuB (CTB96_15255, A0A317ZSE7)
  (2R,3S)-3-isopropylmalate + NAD(+) = 4-methyl-2-oxopentanoate + CO2 + NADH [RHEA:32271]
Step 4 of 4: branched-chain-amino-acid transaminase (EC 2.6.1.42). Genes: CTB96_15250 (A0A317ZNA7)
  L-leucine + 2-oxoglutarate = 4-methyl-2-oxopentanoate + L-glutamate [RHEA:18321]
  L-isoleucine + 2-oxoglutarate = (S)-3-methyl-2-oxopentanoate + L-glutamate [RHEA:24801]
  L-valine + 2-oxoglutarate = 3-methyl-2-oxobutanoate + L-glutamate [RHEA:24813]
Step 4 of 4: branched-chain-amino-acid transaminase (EC 2.6.1.42). Genes: PA27867_2240 (A0A1B1BKP5)
  L-isoleucine + 2-oxoglutarate = (S)-3-methyl-2-oxopentanoate + L-glutamate [RHEA:24801]
  L-valine + 2-oxoglutarate = 3-methyl-2-oxobutanoate + L-glutamate [RHEA:24813]
  L-leucine + 2-oxoglutarate = 4-methyl-2-oxopentanoate + L-glutamate [RHEA:18321]
